Phenylpropanoid biosynthesis in unclassified Parabacteroides (metagenomic species pangenome msp_0156)
Subsystem of Gut microbiome atlas model msp_0156, a genome-scale metabolic model of unclassified Parabacteroides (metagenomic species pangenome msp_0156). It holds 7 reactions.
The model file names no subsystems; reactions are grouped by the subsystem or pathway that their identifiers have in BiGG, VMH, KEGG or MetaCyc, so a group may be only a fragment of its pathway.

reaction | equation | compartment | EC | gene rule | PMID
rxn01427: 3,4-Dihydroxy-trans-cinnamate:CoA ligase (AMP-forming) | ATP + CoA + H+ + Caffeate → PPi + AMP + Caffeoyl-CoA | cytosol | 6.2.1.12 | - | -
rxn01571: Ferulate:CoA ligase (AMP-forming) | ATP + CoA + H+ + Ferulate → PPi + AMP + Feruloyl-CoA | cytosol | 6.2.1.12 | - | -
rxn01590: Sinapate:CoA ligase (AMP-forming) | ATP + CoA + H+ + Sinapate → PPi + AMP + Sinapoyl-CoA | cytosol | 6.2.1.12 | - | -
rxn04432: S-adenosyl-L-methionine:caffeoyl-CoA 3-O-methyltransferase | S-Adenosyl-L-methionine + 5-Hydroxyferuloyl-CoA ⇌ S-Adenosyl-homocysteine + H+ + Sinapoyl-CoA | cytosol | 2.1.1.104 | - | -
rxn01613: trans-Cinnamate:CoA ligase (AMP-forming) | ATP + CoA + H+ + (E)-Cinnamate → PPi + AMP + Cinnamoyl-CoA | cytosol | 6.2.1.12 | - | -
rxn03402: beta-D-Glucosyl-2-coumarinate glucohydrolase | H2O + beta-D-Glucosyl-2-coumarinate → D-Glucose + 2-Coumarinate | cytosol | 3.2.1.21 | - | -
rxn04437: 4-coumarate:CoA ligase (AMP-forming) | ATP + CoA + H+ + 5-Hydroxyferulate → PPi + AMP + 5-Hydroxyferuloyl-CoA | cytosol | 6.2.1.12 | - | -